Polyunsaturated fatty acid biosynthesis in Arabidopsis lyrata subsp. lyrata

Class: Lipid metabolism. Proteins placed by automatic annotation (unreviewed entries).

Other members. Genes: ARALYDRAFT_887802 (D7KFA7), ARALYDRAFT_470621 (D7KFA8), ARALYDRAFT_678224 (D7KFA9), ARALYDRAFT_470653 (D7KG25), ARALYDRAFT_470654 (D7KG26), ARALYDRAFT_478568 (D7KZP5), ARALYDRAFT_479040 (D7L4Y4), ARALYDRAFT_478456 (D7L9V1), ARALYDRAFT_482064 (D7LD22), ARALYDRAFT_481907 (D7LLE9), ARALYDRAFT_487353 (D7LYY7)
